# Photosynthesis > carbon dioxide-bicarbonate interconversion > alpha-type carbonic anhydrase

Organism: Punica granatum
Source: MapMan bin assignment (PLAZA 5.0)

Genes assigned to this bin (6):
PGR004G2727 PGR102G0939 PGR142G1831 PGR142G3089 PGR142G3470 PGR142G3868

Identifier: 1.5.1
Parent bin: Photosynthesis > carbon dioxide-bicarbonate interconversion
